Organism: Candidatus Scalindua japonica. Proteins placed by automatic annotation (unreviewed entries).

Member: phosphoenolpyruvate carboxykinase (GTP) (EC 4.1.1.32). Genes: pckG (SCALIN_C11_0009, A0A286TWZ6)
  oxaloacetate + GTP = phosphoenolpyruvate + GDP + CO2 [RHEA:10388]
Member: glucose-6-phosphate isomerase (EC 5.3.1.9). Genes: pgi (SCALIN_C17_0170, A0A286TZ38)
  alpha-D-glucose 6-phosphate = beta-D-fructose 6-phosphate [RHEA:11816]
Member: triose-phosphate isomerase (EC 5.3.1.1). Genes: tpiA (SCALIN_C04_0135, A0A286TUS9)
  D-glyceraldehyde 3-phosphate = dihydroxyacetone phosphate [RHEA:18585]

Pathway: gluconeogenesis (carbohydrate biosynthesis) in Candidatus Scalindua japonica.
